A KEGG organism pathway
Organism: Clostridium tagluense (Prokaryotes > Bacteria > Clostridia > Clostridium)
Genes are placed on KEGG's reference pathway by orthology. The organism may not use every step.

Reaction sequence 1:
Step 1: D-Glucose 1-phosphate => dTDP-glucose. dTTP + D-Glucose 1-phosphate <=> Diphosphate + dTDP-glucose (R02328, EC 2.7.7.24). Catalysed by glucose-1-phosphate thymidylyltransferase: LL095_05990, rfbA (LL095_18340), rfbA (LL095_20060).
Step 2: dTDP-glucose => dTDP-4-oxo-6-deoxy-D-glucose. dTDP-glucose <=> dTDP-4-oxo-6-deoxy-D-glucose + H2O (R06513, EC 4.2.1.46). Catalysed by dTDP-glucose 4,6-dehydratase: rfbB (LL095_18330), rfbB (LL095_20055).
Step 3: dTDP-4-oxo-6-deoxy-D-glucose <=> dTDP-4-dehydro-beta-L-rhamnose (R06514, EC 5.1.3.13). Catalysed by dTDP-4-dehydrorhamnose 3,5-epimerase: rfbC (LL095_18335), rfbC (LL095_20050).
Step 4: dTDP-4-dehydro-beta-L-rhamnose => dTDP-L-rhamnose. dTDP-L-rhamnose + NADP+ <=> dTDP-4-dehydro-beta-L-rhamnose + NADPH + H+ (R02777, EC 1.1.1.133). Catalysed by dTDP-4-dehydrorhamnose reductase: LL095_06080, rfbD (LL095_19970), LL095_16150.

Further reactions:
- D-Glucose 1-phosphate <=> D-Glucose 6-phosphate (R08639, EC 5.4.2.2). Catalysed by phosphoglucomutase: LL095_12380, LL095_20120.
- D-Glucose => D-Glucose 6-phosphate. ATP + D-Glucose <=> ADP + D-Glucose 6-phosphate (R00299, EC 2.7.1.2). Catalysed by glucokinase: LL095_01220.

This pathway is Streptomycin biosynthesis - Clostridium tagluense.
KEGG pathway ctag00521
Class: Metabolism > Biosynthesis of other secondary metabolites

Modules complete in this genome:
- dTDP-L-Rha biosynthesis, Glc-1P => dTDP-L-Rha (M00793)
